Glycine biosynthesis in Alteriqipengyuania lutimaris

Class: Amino-acid biosynthesis. Proteins placed by automatic annotation (unreviewed entries).

Sub-pathway: glycine from L-serine
Step 1 of 1: glycine hydroxymethyltransferase (EC 2.1.2.1). Genes: glyA (DL238_10230, A0A395LLR3)
  (6R)-5,10-methylene-5,6,7,8-tetrahydrofolate + glycine + H2O = (6S)-5,6,7,8-tetrahydrofolate + L-serine [RHEA:15481]
